Phosphatidylinositol phosphate biosynthesis in Lophotis ruficrista

Class: Phospholipid metabolism. Proteins placed by automatic annotation (unreviewed entries).

Member: phosphatidylinositol-4,5-bisphosphate 3-kinase (EC 2.7.1.153); phosphatidylinositol 3-kinase (EC 2.7.1.137). Genes: Pik3cd (LOPRUF_R03452, A0A7K8JZX4)
  a 1,2-diacyl-sn-glycero-3-phospho-(1D-myo-inositol-4,5-bisphosphate) + ATP = a 1,2-diacyl-sn-glycero-3-phospho-(1D-myo-inositol-3,4,5-trisphosphate) + ADP + H(+) [RHEA:21292]
  a 1,2-diacyl-sn-glycero-3-phospho-(1D-myo-inositol) + ATP = a 1,2-diacyl-sn-glycero-3-phospho-(1D-myo-inositol-3-phosphate) + ADP + H(+) [RHEA:12709]
  1-octadecanoyl-2-(5Z,8Z,11Z,14Z)-eicosatetraenoyl-sn-glycero-3-phospho-1D-myo-inositol 4,5-bisphosphate + ATP = 1-octadecanoyl-2-(5Z,8Z,11Z,14Z-eicosatetraenoyl)-sn-glycero-3-phospho-(1D-myo-inositol 3,4,5-triphosphate) + ADP + H(+) [RHEA:43396]
Member: phosphatidylinositol-4,5-bisphosphate 3-kinase (EC 2.7.1.153); non-specific serine/threonine protein kinase (EC 2.7.11.1); phosphatidylinositol 3-kinase (EC 2.7.1.137); phosphatidylinositol-4-phosphate 3-kinase (EC 2.7.1.154). Genes: Pik3cg (LOPRUF_R08208, A0A7K8JUI1)
  a 1,2-diacyl-sn-glycero-3-phospho-(1D-myo-inositol-4,5-bisphosphate) + ATP = a 1,2-diacyl-sn-glycero-3-phospho-(1D-myo-inositol-3,4,5-trisphosphate) + ADP + H(+) [RHEA:21292]
  L-seryl-[protein] + ATP = O-phospho-L-seryl-[protein] + ADP + H(+) [RHEA:17989]
  a 1,2-diacyl-sn-glycero-3-phospho-(1D-myo-inositol) + ATP = a 1,2-diacyl-sn-glycero-3-phospho-(1D-myo-inositol-3-phosphate) + ADP + H(+) [RHEA:12709]
  a 1,2-diacyl-sn-glycero-3-phospho-(1D-myo-inositol 4-phosphate) + ATP = a 1,2-diacyl-sn-glycero-3-phospho-(1D-myo-inositol-3,4-bisphosphate) + ADP + H(+) [RHEA:18373]
